One subsystem of 2815358.3 (emmamglass/ProbioticsAndWomensHealth), a genome-scale metabolic model of Leclercia pneumoniae: 16 reactions and 12 genes.
The model file names no subsystems; reactions are grouped by the subsystem or pathway that their identifiers have in BiGG, VMH, KEGG or MetaCyc, so a group may be only a fragment of its pathway.
Identifiers like elg:BH714_17530 are KEGG genes, often of other species, which seem to stand in for this genome's matching genes.

1. (S)-Methylmalonate semialdehyde:NAD+ oxidoreductase, EC 1.2.1.3
   3-Oxo-2-methylpropanoate + H2O + NAD <-> Methylmalonate + NADH + 2 H+  (cytosol)
   Genes: elg:BH714_17530

2. (2S,3S)-3-hydroxy-2-methylbutanoyl-CoA:NAD+ oxidoreductase, EC 1.1.1.178, 1.1.1.35
   2-methyl-3-hydroxy-butyryl-CoA + NAD <-> NADH + H+ + 2-Methylacetoacetyl-CoA  (cytosol)
   Genes: ent:Ent638_3949 or lee:DVA44_06730

3. Acetyl-Coa C-Acyltransferase, EC 2.3.1.16, 2.3.1.9
   2-Methylacetoacetyl-CoA + CoA <-> Acetyl-CoA + Propionyl-CoA  (cytosol)
   Genes: leh:C3F35_18740 or lef:LJPFL01_4066

4. (S)-3-Hydroxyisobutyryl-CoA hydro-lyase, EC 4.2.1.17
   Methacrylyl-CoA + H2O <-> (S)-3-Hydroxyisobutyryl-CoA  (cytosol)
   Genes: ent:Ent638_3949 or lee:DVA44_06730 or ern:BFV67_09850 or dex:HWD60_13890

5. 3-Hydroxy-2-methylpropanoate:NAD+ oxidoreductase, EC 1.1.1.31, 1.1.1.35
   (2R)-3-hydroxy-2-methylpropanoate + NAD <-> (2S)-2-methyl-3-oxopropanoate + NADH + H+  (cytosol)
   Genes: ent:Ent638_3949 or lee:DVA44_06730

6. Unsaturated Acyl-Coa Hydratase, EC 4.2.1.17
   2-methyl-3-hydroxy-butyryl-CoA <-> Tiglyl-CoA + H2O  (cytosol)
   Genes: ent:Ent638_3949 or lee:DVA44_06730 or ern:BFV67_09850 or dex:HWD60_13890

7. Valine Transaminase, EC 2.6.1.42, 2.6.1.6
   2-Oxoglutarate + L-Valine <-> L-Glutamate + 3-Methyl-2-oxobutanoate  (cytosol)
   Genes: lee:DVA44_22905

8. Isoleucine Transaminase, EC 2.6.1.42
   L-Isoleucine + 2-Oxoglutarate <-> L-Glutamate + 3MOP  (cytosol)
   Genes: lee:DVA44_22905

9. BRANCHED-CHAINAMINOTRANSFERLEU-RXN, EC 2.6.1.42, 2.6.1.6, 2.6.1.67
   L-Leucine + 2-Oxoglutarate <-> L-Glutamate + 4MOP  (cytosol)
   Genes: lee:DVA44_22905

10. 3-methyl-2-oxobutanoate dehydrogenase, 4-Methyl-2-oxopentanoate transforming, EC 1.2.4.4
   4MOP + TPP + H+ <-> 3-Methyl-1-hydroxybutyl-TPP + CO2  (cytosol)
   Genes: sta:STHERM_c19760 or nba:CUN60_05185

11. 3-methyl-2-oxobutanoate dehydrogenase, 3-Methyl-2-oxopentanoate transforming, EC 1.2.4.4
   TPP + H+ + 3MOP <-> 2-Methyl-1-hydroxybutyl-TPP + CO2  (cytosol)
   Genes: sta:STHERM_c19760 or nba:CUN60_05185

12. 3-methyl-2-oxobutanoate dehydrogenase, EC 1.2.4.4
   TPP + H+ + 3-Methyl-2-oxobutanoate <-> CO2 + 2-Methyl-1-hydroxypropyl-TPP  (cytosol)
   Genes: sta:STHERM_c19760 or nba:CUN60_05185

13. 3-methyl-2-oxobutanoate dehydrogenase, 2-Methyl-1-hydroxypropyl-ThPP transforming, EC 1.2.4.4
   2-Methyl-1-hydroxypropyl-TPP + Lipoamide <-> TPP + S-(2-Methylpropionyl)-dihydrolipoamide  (cytosol)
   Genes: sta:STHERM_c19760 or nba:CUN60_05185

14. Isovaleryl-Coa Dehydrogenase, EC 1.3.8.4, 1.3.99.10, 1.3.99.3
   Isovaleryl-CoA + FAD <-> FADH2 + Dimethylacryloyl-CoA  (cytosol)
   Genes: reb:XU06_28790

15. Enoyl-Coa Hydratase, 3-Hydroxyisovaleryl-Coa Forming, EC 4.2.1.17
   H2O + Dimethylacryloyl-CoA <-> 3-Hydroxyisovaleryl-CoA  (cytosol)
   Genes: ent:Ent638_3949 or lee:DVA44_06730 or ern:BFV67_09850 or dex:HWD60_13890

16. Methylmalonyl-Coa Epimerase, EC 5.1.99.1
   L-methylmalonyl-CoA <-> D-methylmalonyl-CoA  (cytosol)
   Genes: nml:Namu_3104

Genes: leh:C3F35_18740, lef:LJPFL01_4066, elg:BH714_17530, ent:Ent638_3949, lee:DVA44_06730, ern:BFV67_09850, dex:HWD60_13890, sta:STHERM_c19760, nba:CUN60_05185, lee:DVA44_22905, reb:XU06_28790, nml:Namu_3104

Subsystem: Valine, leucine and isoleucine degradation